Organism: Rhodovulum sulfidophilum DSM 1374, genome GCF_001633165.1 (Alphaproteobacteria); 6 of 8 orthologous groups of one pathway present.

- Zwf, Glucose-6-phosphate dehydrogenase (COG0364; EC 1.1.1.49): A6W98_RS14935 (WP_042462691.1, 484 aa)
- Pgl, 6-phosphogluconolactonase (COG0363; EC 3.1.1.31): A6W98_RS14930 (WP_042462690.1, 220 aa)
- Rpe, Ribulose-5-phosphate 3-epimerase (COG0036; EC 5.1.3.1): A6W98_RS15270 (WP_042462844.1, 231 aa)
- RpiA, Ribose 5-phosphate isomerase A (COG0120; EC 5.3.1.6): A6W98_RS17590 (WP_042463833.1, 258 aa)
- TktA, Transketolase (COG0021; EC 2.2.1.1): A6W98_RS15245 (WP_042462831.1, 663 aa)
- TalB, Transaldolase (COG0176; EC 2.2.1.2): A6W98_RS16635 (WP_042463401.1, 217 aa)
Not found in this genome: Gnd (COG0362), RpiB (COG0698)

Pathway or system: Pentose phosphate pathway.
